RNA processing > mRNA sequestration > mRNA endoribonuclease (G3BP)
Helianthus annuus, MapMan bin assignment (PLAZA 5.0)

Identifier: 16.8.1
Parent bin: RNA processing > mRNA sequestration

Genes assigned to this bin (17):
- HanXRQChr11g0331301
- HanXRQChr10g0310641
- HanXRQChr10g0280581
- HanXRQChr08g0230481
- HanXRQChr01g0023011
- HanXRQChr04g0107971
- HanXRQChr17g0552741
- HanXRQChr14g0461721
- HanXRQChr10g0280621
- HanXRQChr01g0014991
- HanXRQChr14g0445621
- HanXRQChr01g0015401
- HanXRQChr15g0472471
- HanXRQChr10g0280601
- HanXRQChr17g0550231
- HanXRQChr09g0249291
- HanXRQChr17g0543551
